LPS core biosynthesis in Litorivicinus lipolyticus

Class: Bacterial outer membrane biogenesis. Proteins placed by automatic annotation (unreviewed entries).

Member: D-glycero-beta-D-manno-heptose 1-phosphate adenylyltransferase (EC 2.7.7.70); D-glycero-beta-D-manno-heptose-7-phosphate kinase (EC 2.7.1.167). Genes: hldE (GH975_00360, A0A5Q2QAU9)
  D-glycero-beta-D-manno-heptose 1-phosphate + ATP + H(+) = ADP-D-glycero-beta-D-manno-heptose + diphosphate [RHEA:27465]
  D-glycero-beta-D-manno-heptose 7-phosphate + ATP = D-glycero-beta-D-manno-heptose 1,7-bisphosphate + ADP + H(+) [RHEA:27473]
Member: lipid IVA 3-deoxy-D-manno-octulosonic acid transferase (EC 2.4.99.12). Genes: GH975_00340 (A0A5Q2Q8G4)
  lipid IVA (E. coli) + CMP-3-deoxy-beta-D-manno-octulosonate = alpha-Kdo-(2->6)-lipid IVA (E. coli) + CMP + H(+) [RHEA:28066]
